# Porphyrin metabolism - Notothenia coriiceps (black rockcod)
KEGG pathway ncc00860
Organism: Notothenia coriiceps (black rockcod) (Eukaryotes > Animals > Fishes > other Teleostei)
Genes are placed on KEGG's reference pathway by orthology. The organism may not use every step.
Class: Metabolism > Metabolism of cofactors and vitamins

Heme biosynthesis, animals and fungi, glycine => heme (module M00868, complete in this genome)
(1) Glycine => 5-Aminolevulinate. Succinyl-CoA + Glycine <=> 5-Aminolevulinate + CoA + CO2 (R00830, EC 2.3.1.37). Catalysed by 5-aminolevulinate synthase: alas1 (104948607), alas2 (104956593), 104958737.
(2) 5-Aminolevulinate => Porphobilinogen. 2 5-Aminolevulinate <=> Porphobilinogen + 2 H2O (R00036, EC 4.2.1.24). Catalysed by porphobilinogen synthase: alad (104944145).
(3) Porphobilinogen => Hydroxymethylbilane. 4 Porphobilinogen + H2O <=> Hydroxymethylbilane + 4 Ammonia (R00084, EC 2.5.1.61). Catalysed by hydroxymethylbilane synthase: hmbsb (104953460).
(4) Hydroxymethylbilane => Uroporphyrinogen III. Hydroxymethylbilane <=> Uroporphyrinogen III + H2O (R03165, EC 4.2.1.75). Catalysed by uroporphyrinogen-III synthase: uros (104959038).
(5) Uroporphyrinogen III => Coproporphyrinogen III. Uroporphyrinogen III <=> Coproporphyrinogen III + 4 CO2 (R03197, EC 4.1.1.37). Catalysed by uroporphyrinogen decarboxylase: urod (104965291).
(6) Coproporphyrinogen III => Protoporphyrinogen IX. Coproporphyrinogen III + Oxygen <=> Protoporphyrinogen IX + 2 CO2 + 2 H2O (R03220, EC 1.3.3.3). Catalysed by coproporphyrinogen III oxidase: cpox (104965938).
(7) Protoporphyrinogen IX => Protoporphyrin. Protoporphyrinogen IX + 3 Oxygen <=> Protoporphyrin + 3 Hydrogen peroxide (R03222, EC 1.3.3.4). Catalysed by protoporphyrinogen/coproporphyrinogen III oxidase: ppox (104941094).
(8) Protoporphyrin => Heme. Protoporphyrin + Fe2+ <=> Heme + 2 H+ (R00310, EC 4.98.1.1). Catalysed by protoporphyrin/coproporphyrin ferrochelatase: fech (104944496).

Heme biosynthesis, bacteria, glutamyl-tRNA => coproporphyrin III => heme (module M00926, partly present)
(1) L-Glutamyl-tRNA(Glu) => (S)-4-Amino-5-oxopentanoate. Reaction R04109. No gene is listed for this step.
(2) (S)-4-Amino-5-oxopentanoate => 5-Aminolevulinate. Reaction R02272. No gene is listed for this step.
(3) 5-Aminolevulinate => Porphobilinogen. Reaction R00036 (alad), as in step 2 of module M00868.
(4) Porphobilinogen => Hydroxymethylbilane. Reaction R00084 (hmbsb), as in step 3 of module M00868.
(5) Hydroxymethylbilane => Uroporphyrinogen III. Reaction R03165 (uros), as in step 4 of module M00868.
(6) Uroporphyrinogen III => Coproporphyrinogen III. Reaction R03197 (urod), as in step 5 of module M00868.
(7) Coproporphyrinogen III => Coproporphyrin III. Coproporphyrinogen III + 3 Oxygen <=> Coproporphyrin III + 3 Hydrogen peroxide (R04178, EC 1.3.3.15). Catalysed by protoporphyrinogen/coproporphyrinogen III oxidase: ppox.
(8) Coproporphyrin III => Fe-coproporphyrin III. Fe-coproporphyrin III + 2 H+ <=> Coproporphyrin III + Fe2+ (R11329, EC 4.99.1.9). Catalysed by protoporphyrin/coproporphyrin ferrochelatase: fech.
(9) Fe-coproporphyrin III => Heme. Reaction R11522. No gene is listed for this step.

Further reactions
- L-Glutamate => L-Glutamyl-tRNA(Glu). tRNA(Glu) + L-Glutamate + ATP <=> L-Glutamyl-tRNA(Glu) + Diphosphate + AMP (R05578, EC 6.1.1.17). Catalysed by glutamyl-tRNA synthetase: ears2 (104951408).
- Cob(II)yrinate a,c diamide => Adenosyl cobyrinate a,c diamide. 2 ATP + 2 Cob(II)yrinate a,c diamide + [Reduced NADPH---hemoprotein reductase] <=> 2 Triphosphate + 2 Adenosyl cobyrinate a,c diamide + [Oxidized NADPH---hemoprotein reductase] (R12184, EC 2.5.1.17). Catalysed by cob(I)alamin adenosyltransferase: mmab (104945026).
- Cob(I)yrinate a,c diamide => Adenosyl cobyrinate a,c diamide. Cob(I)yrinate a,c diamide + ATP <=> Adenosyl cobyrinate a,c diamide + Triphosphate (R05220, EC 2.5.1.17). Catalysed by cob(I)alamin adenosyltransferase: mmab.
- Uroporphyrinogen I => Coproporphyrinogen I. Uroporphyrinogen I <=> Coproporphyrinogen I + 4 CO2 (R04972, EC 4.1.1.37). Catalysed by uroporphyrinogen decarboxylase: urod.
- Heme <=> Biliverdin + Fe2+. Heme + 3 [Reduced NADPH---hemoprotein reductase] + 3 Oxygen <=> Biliverdin + CO + Fe2+ + 3 [Oxidized NADPH---hemoprotein reductase] + 3 H2O (R00311, EC 1.14.14.18). Catalysed by heme oxygenase 1: hmox1a (104950512); heme oxygenase 2: hmox2 (104960161), hmox2a (104965605).
- Fe2+ => Fe3+. Oxygen + 4 Fe2+ + 4 H+ <=> 4 Fe3+ + 2 H2O (R00078, EC 1.16.3.1). Catalysed by ferritin heavy chain: 104944336, fth1 (104945766), 104964180; ceruloplasmin: cp (104951396).
- Biliverdin => Bilirubin. Bilirubin + NAD+ <=> Biliverdin + NADH + H+ (R02391, EC 1.3.1.24). Catalysed by biliverdin reductase / flavin reductase: blvrb (104965039).
- Bilirubin => Bilirubin beta-diglucuronide. 2 UDP-glucuronate + Bilirubin <=> 2 UDP + Bilirubin beta-diglucuronide (R02389, EC 2.4.1.17). Catalysed by glucuronosyltransferase: 104941011, 104950571, 104953400, 104956257, 104958159, 104960206.
- Bilirubin beta-diglucuronide => D-Urobilinogen. Bilirubin beta-diglucuronide + 2 H2O + 3 Reduced acceptor <=> D-Urobilinogen + 2 D-Glucuronate + 3 Acceptor (R04979, EC 3.2.1.31). Catalysed by beta-glucuronidase: gusb (104964597).
- Biliverdin => Bilirubin. Bilirubin + NADP+ <=> Biliverdin + NADPH + H+ (R02393, EC 1.3.1.24). Catalysed by biliverdin reductase / flavin reductase: blvrb.
- Heme => Cytochrome c. Cytochrome c <=> Apocytochrome c + Heme (R02480, EC 4.4.1.17). Catalysed by cytochrome c heme-lyase: 104967228.
- Heme => Heme O. Heme + H2O + trans,trans-Farnesyl diphosphate <=> Heme O + Diphosphate (R07411, EC 2.5.1.141). Catalysed by heme o synthase: cox10 (104945052).
- Heme O => Heme A. Heme O + H2O + 2 Acceptor <=> Heme A + 2 Reduced acceptor (R07412, EC 1.17.99.9). Catalysed by heme a synthase: cox15 (104955150).
- Cob(I)alamin => Cobamide coenzyme. ATP + Cob(I)alamin <=> Triphosphate + Cobamide coenzyme (R01492, EC 2.5.1.17). Catalysed by cob(I)alamin adenosyltransferase: mmab.
- Cobinamide => Adenosyl cobinamide. ATP + Cobinamide <=> Triphosphate + Adenosyl cobinamide (R07268, EC 2.5.1.17). Catalysed by cob(I)alamin adenosyltransferase: mmab.

Modules complete in this genome
- Heme biosynthesis, animals and fungi, glycine => heme (M00868)
